One subsystem of EMBL GEMs Salegentibacter salegens ACAM 48, a genome-scale metabolic model of Salegentibacter salegens ACAM 48: 7 reactions and 5 genes.
The model file names no subsystems; reactions are grouped by the subsystem or pathway that their identifiers have in BiGG, VMH, KEGG or MetaCyc, so a group may be only a fragment of its pathway.

1. Allantoinase, EC 3.5.2.5
   Allantoin + H2O → Allantoate + H+  (cytosol)
   Genes: WP_079733755.1 or WP_079734759.1

2. GLYCL 2, EC 2.1.2.10
   CO2 + 5,10-Methylenetetrahydrofolate + NADH + Ammonium → Glycine + NAD+ + 5,6,7,8-Tetrahydrofolate  (cytosol)
   Genes: WP_079735094.1

3. Carboxylic acid dissociation
   CO2 + H2O ⇌ Carbonic acid  (cytosol)
   Genes: WP_079735332.1

4. Ferredoxin-nitrate reductase, EC 1.7.7.2
   2 H+ + Nitrate + 2 Reduced ferredoxin → H2O + Nitrite + 2 Oxidized ferredoxin  (cytosol)
   Genes: WP_079735083.1

5. Nitrite Reductase (Ubiquinole-8, periplasm)
   3 Ubiquinol-8 [cytosol] + 2 H+ [periplasm] + Nitrite [periplasm] → 3 Ubiquinone-8 [cytosol] + 2 H2O [periplasm] + Ammonium [periplasm]

6. Nitrite Reductase (Menaquinole-8, periplasm)
   3 Menaquinol 8 [cytosol] + 2 H+ [periplasm] + Nitrite [periplasm] → 3 Menaquinone 8 [cytosol] + 2 H2O [periplasm] + Ammonium [periplasm]

7. Ureidoglycolate hydrolase, EC 3.5.3.19
   2 H+ + H2O + (-)-Ureidoglycolate → CO2 + Glyoxylate + 2 Ammonium  (cytosol)

Genes: WP_079733755.1, WP_079734759.1, WP_079735094.1, WP_079735332.1, WP_079735083.1

Subsystem: Nitrogen metabolism